L-threonine degradation via propanoate pathway in Robinsoniella peoriensis

Class: Amino-acid degradation. Proteins placed by automatic annotation (unreviewed entries).

Sub-pathway: propanoate from L-threonine
Step 1 of 4: threonine ammonia-lyase (EC 4.3.1.19). Genes: ilvA (DSM106044_02579, A0A4U8Q6Q7)
  L-threonine = 2-oxobutanoate + NH4(+) [RHEA:22108]
